Pathway: Integrated stress response (ISR) signaling pathway - Paenibacillus albus
KEGG pathway palb04156
Organism: Paenibacillus albus (Prokaryotes > Bacteria > Bacilli > Paenibacillus)
Derived from the reference map by orthology, which does not show that the pathway is active here.
Class: Cellular Processes > Cell growth and death

Genes
* htpG (EJC50_05745): molecular chaperone HtpG [K04079]
* EJC50_05165: tRNA-Met [K14230]
* EJC50_08170: tRNA-Met [K14230]
* EJC50_13540: tRNA-Met [K14230]
* EJC50_13545: tRNA-Met [K14230]
* EJC50_28440: tRNA-Met [K14230]
* dnaK (EJC50_12795): molecular chaperone DnaK [K04043]
* groL (EJC50_29640): chaperonin GroEL [K04077; EC 5.6.1.7]
